Organism: Nocardia stercoris. Proteins placed by automatic annotation (unreviewed entries).

Sub-pathway: L-histidine from 5-phospho-alpha-D-ribose 1-diphosphate
Step 1 of 9: ATP phosphoribosyltransferase (EC 2.4.2.17). Genes: hisG (EBN03_15045, A0A3M2L5N9)
  1-(5-phospho-beta-D-ribosyl)-ATP + diphosphate = 5-phospho-alpha-D-ribose 1-diphosphate + ATP [RHEA:18473]
Step 2 of 9: phosphoribosyl-ATP diphosphatase (EC 3.6.1.31). Genes: hisE (EBN03_15040, A0A3M2L8P2)
  1-(5-phospho-beta-D-ribosyl)-ATP + H2O = 1-(5-phospho-beta-D-ribosyl)-5'-AMP + diphosphate + H(+) [RHEA:22828]
Step 3 of 9: phosphoribosyl-AMP cyclohydrolase (EC 3.5.4.19); phosphoribosyl-ATP diphosphatase (EC 3.6.1.31). Genes: hisI (EBN03_23690, A0A3M2KX30)
  1-(5-phospho-beta-D-ribosyl)-5'-AMP + H2O = 1-(5-phospho-beta-D-ribosyl)-5-[(5-phospho-beta-D-ribosylamino)methylideneamino]imidazole-4-carboxamide [RHEA:20049]
  1-(5-phospho-beta-D-ribosyl)-ATP + H2O = 1-(5-phospho-beta-D-ribosyl)-5'-AMP + diphosphate + H(+) [RHEA:22828]
Step 4 of 9: 1-(5-phosphoribosyl)-5-[(5-phosphoribosylamino)methylideneamino]imidazole-4-carboxamide isomerase (EC 5.3.1.16). Genes: priA (EBN03_23675, A0A3M2L5I8)
  1-(5-phospho-beta-D-ribosyl)-5-[(5-phospho-beta-D-ribosylamino)methylideneamino]imidazole-4-carboxamide = 5-[(5-phospho-1-deoxy-D-ribulos-1-ylimino)methylamino]-1-(5-phospho-beta-D-ribosyl)imidazole-4-carboxamide [RHEA:15469]
Step 5 of 9: imidazole glycerol-phosphate synthase (EC 4.3.2.10). Genes: hisF (EBN03_23685, A0A3M2KZE3)
  5-[(5-phospho-1-deoxy-D-ribulos-1-ylimino)methylamino]-1-(5-phospho-beta-D-ribosyl)imidazole-4-carboxamide + L-glutamine = D-erythro-1-(imidazol-4-yl)glycerol 3-phosphate + 5-amino-1-(5-phospho-beta-D-ribosyl)imidazole-4-carboxamide + L-glutamate + H(+) [RHEA:24793]
Step 5 of 9: imidazole glycerol-phosphate synthase (EC 4.3.2.10); glutaminase (EC 3.5.1.2). Genes: hisH (EBN03_23655, A0A3M2L1X2)
  5-[(5-phospho-1-deoxy-D-ribulos-1-ylimino)methylamino]-1-(5-phospho-beta-D-ribosyl)imidazole-4-carboxamide + L-glutamine = D-erythro-1-(imidazol-4-yl)glycerol 3-phosphate + 5-amino-1-(5-phospho-beta-D-ribosyl)imidazole-4-carboxamide + L-glutamate + H(+) [RHEA:24793]
  L-glutamine + H2O = L-glutamate + NH4(+) [RHEA:15889]
Step 6 of 9: imidazoleglycerol-phosphate dehydratase (EC 4.2.1.19). Genes: hisB (EBN03_23650, A0A3M2KXK9)
  D-erythro-1-(imidazol-4-yl)glycerol 3-phosphate = 3-(imidazol-4-yl)-2-oxopropyl phosphate + H2O [RHEA:11040]
Step 7 of 9: histidinol-phosphate transaminase (EC 2.6.1.9). Genes: hisC (EBN03_23645, A0A3M2KZW1)
  L-histidinol phosphate + 2-oxoglutarate = 3-(imidazol-4-yl)-2-oxopropyl phosphate + L-glutamate [RHEA:23744]
Step 8 of 9: histidinol-phosphatase (EC 3.1.3.15). Genes: hisN (EBN03_02765, A0A3M2LCF4)
  L-histidinol phosphate + H2O = L-histidinol + phosphate [RHEA:14465]
Step 9 of 9: histidinol dehydrogenase (EC 1.1.1.23). Genes: hisD (EBN03_23640, A0A3M2KW22)
  L-histidinol + 2 NAD(+) + H2O = L-histidine + 2 NADH + 3 H(+) [RHEA:20641]

Pathway: L-histidine biosynthesis (amino-acid biosynthesis) in Nocardia stercoris.
